LPS lipid A biosynthesis in Oceanomicrobium pacificus

Class: Bacterial outer membrane biogenesis. Proteins placed by automatic annotation (unreviewed entries).

Member: UDP-N-acetylglucosamine diphosphorylase (EC 2.7.7.23); glucosamine-1-phosphate N-acetyltransferase (EC 2.3.1.157). Genes: glmU (GSH16_13830, A0A6B0TPK2)
  N-acetyl-alpha-D-glucosamine 1-phosphate + UTP + H(+) = UDP-N-acetyl-alpha-D-glucosamine + diphosphate [RHEA:13509]
  alpha-D-glucosamine 1-phosphate + acetyl-CoA = N-acetyl-alpha-D-glucosamine 1-phosphate + CoA + H(+) [RHEA:13725]
Member: UDP-3-O-(3-hydroxymyristoyl)glucosamine N-acyltransferase (EC 2.3.1.191). Genes: lpxD (GSH16_12405, A0A6B0TQL5)
  a UDP-3-O-[(3R)-3-hydroxyacyl]-alpha-D-glucosamine + a (3R)-hydroxyacyl-[ACP] = a UDP-2-N,3-O-bis[(3R)-3-hydroxyacyl]-alpha-D-glucosamine + holo-[ACP] + H(+) [RHEA:53836]
Member: lipid-A-disaccharide synthase (EC 2.4.1.182). Genes: lpxB (GSH16_10220, A0A6B0TVM5)
  a lipid X + a UDP-2-N,3-O-bis[(3R)-3-hydroxyacyl]-alpha-D-glucosamine = a lipid A disaccharide + UDP + H(+) [RHEA:67828]
